MapMan bin: Protein homeostasis > ubiquitin-proteasome system > ubiquitin-fold protein conjugation > RUB/NEDD8 conjugation (neddylation) > RUB activating E1 heterodimer > large component ECR1
Species: Carica papaya
Database: MapMan bin assignment (PLAZA 5.0)
Identifier: 19.2.2.3.2.1
Parent bin: Protein homeostasis > ubiquitin-proteasome system > ubiquitin-fold protein conjugation > RUB/NEDD8 conjugation (neddylation) > RUB activating E1 heterodimer

Genes assigned to this bin (1):
- Cpa.g.sc147.13
